One subsystem of EMBL GEMs Microvirga lotononidis WSM3557, a genome-scale metabolic model of Microvirga lotononidis WSM3557: 43 reactions and 44 genes.
The model file names no subsystems; reactions are grouped by the subsystem or pathway that their identifiers have in BiGG, VMH, KEGG or MetaCyc, so a group may be only a fragment of its pathway.

1. Acetylornithine deacetylase, EC 3.5.1.16
   N2-Acetyl-L-ornithine + H2O -> Acetate + Ornithine  (cytosol)
   Genes: WP_009490975.1

2. Ornithine carbamoyltransferase, EC 2.1.3.3
   Carbamoyl phosphate + Ornithine <-> L-Citrulline + H+ + Phosphate  (cytosol)
   Genes: WP_009763526.1

3. Argininosuccinate synthase, EC 6.3.4.5
   L-Aspartate + ATP + L-Citrulline -> AMP + N(omega)-(L-Arginino)succinate + H+ + Diphosphate  (cytosol)
   Genes: WP_009490473.1

4. Argininosuccinate lyase, EC 4.3.2.1
   N(omega)-(L-Arginino)succinate <-> L-Arginine + Fumarate  (cytosol)
   Genes: WP_009490382.1 or WP_009762450.1 or WP_009763494.1

5. L Arginine pyruvate transaminase, EC 2.6.1.84
   L-Arginine + Pyruvate <-> L-Alanine + 2-Oxoarginine  (cytosol)
   Genes: WP_052600492.1

6. Oxoarginine decarboxylase, EC 4.1.1.75
   H+ + 2-Oxoarginine -> CO2 + 4-Guanidinobutanal  (cytosol)
   Genes: WP_009491839.1

7. 4 Guanidinobutanoate, EC 1.2.1.54
   H2O + NAD+ + 4-Guanidinobutanal -> 2 H+ + NADH + 4 Guanidinobutanoate  (cytosol)
   Genes: WP_009762358.1

8. 4-Guanidinobutanoate amidinohydrolase, EC 3.5.3.7
   H2O + 4 Guanidinobutanoate -> 4-Aminobutanoate + Urea  (cytosol)
   Genes: WP_040638487.1

9. 4-aminobutyrate transaminase, EC 2.6.1.19
   4-Aminobutanoate + 2-Oxoglutarate -> L-Glutamate + Succinic semialdehyde  (cytosol)
   Genes: WP_009490087.1

10. N-acetylglutamate synthase, EC 2.3.1.1
   Acetyl-CoA + L-Glutamate -> N-Acetyl-L-glutamate + CoA + H+  (cytosol)
   Genes: WP_009489744.1 or WP_009493277.1

11. Acetylglutamate kinase, EC 2.7.2.8
   N-Acetyl-L-glutamate + ATP -> N-Acetyl-L-glutamyl 5-phosphate + ADP  (cytosol)
   Genes: WP_009763741.1

12. N-acetyl-g-glutamyl-phosphate reductase, EC 1.2.1.38
   N-Acetyl-L-glutamate 5-semialdehyde + NADP+ + Phosphate <-> N-Acetyl-L-glutamyl 5-phosphate + H+ + NADPH  (cytosol)
   Genes: WP_009492707.1

13. Acetylornithine transaminase, EC 2.6.1.11
   N2-Acetyl-L-ornithine + 2-Oxoglutarate <-> N-Acetyl-L-glutamate 5-semialdehyde + L-Glutamate  (cytosol)
   Genes: WP_009763525.1

14. N-acetylornithine deacetylase
   N-Acetyl-L-glutamate 5-semialdehyde + H2O -> Acetate + L-Glutamate 5-semialdehyde  (cytosol)
   Genes: WP_009490975.1

15. L-glutamate 5-semialdehyde dehydratase (spontaneous)
   L-Glutamate 5-semialdehyde -> 1-Pyrroline-5-carboxylate + H+ + H2O  (cytosol)
   Genes: none (spontaneous)

16. 1-pyrroline-5-carboxylate dehydrogenase, EC 1.5.1.12
   1-Pyrroline-5-carboxylate + 2 H2O + NAD+ -> L-Glutamate + H+ + NADH  (cytosol)
   Genes: WP_009493447.1 or WP_083861316.1

17. Glutamate 5-kinase, EC 2.7.2.11
   ATP + L-Glutamate -> ADP + L-Glutamate 5-phosphate  (cytosol)
   Genes: WP_009763274.1

18. Glutamate-5-semialdehyde dehydrogenase, EC 1.2.1.41
   L-Glutamate 5-phosphate + H+ + NADPH -> L-Glutamate 5-semialdehyde + NADP+ + Phosphate  (cytosol)
   Genes: WP_009763272.1

19. 2-keto-4-methylthiobutyrate transamination, EC 2.6.1.5, 2.6.1.57
   L-Glutamate + 2-keto-4-methylthiobutyrate -> 2-Oxoglutarate + L-Methionine  (cytosol)
   Genes: WP_009762643.1 or WP_009763357.1

20. Ornithine transaminase, EC 2.6.1.13
   2-Oxoglutarate + Ornithine -> L-Glutamate + L-Glutamate 5-semialdehyde  (cytosol)
   Genes: WP_009491547.1

21. Putrescine Transaminase, EC 2.6.1.82
   2-Oxoglutarate + Putrescine -> 4-Aminobutanal + L-Glutamate  (cytosol)

22. Aminobutyraldehyde dehydrogenase, EC 1.2.1.3
   4-Aminobutanal + H2O + NAD+ -> 4-Aminobutanoate + 2 H+ + NADH  (cytosol)
   Genes: WP_009492255.1 or WP_009762628.1

23. Succinylornithine transaminase, EC 2.6.1.81
   2-Oxoglutarate + N2-Succinyl-L-ornithine -> L-Glutamate + N2-Succinyl-L-glutamate 5-semialdehyde  (cytosol)
   Genes: WP_009763525.1

24. Succinylglutamic semialdehyde dehydrogenase, EC 1.2.1.71
   H2O + NAD+ + N2-Succinyl-L-glutamate 5-semialdehyde -> 2 H+ + NADH + N2-Succinyl-L-glutamate  (cytosol)

25. Succinylglutamate desuccinylase, EC 3.5.1.96
   H2O + N2-Succinyl-L-glutamate -> L-Glutamate + Succinate  (cytosol)

26. Pyrroline-5-carboxylate reductase, EC 1.5.1.2
   1-Pyrroline-5-carboxylate + 2 H+ + NADPH -> NADP+ + L-Proline  (cytosol)
   Genes: WP_009494598.1

27. Proline dehydrogenase, EC 1.5.99.8
   FAD + L-Proline -> 1-Pyrroline-5-carboxylate + FADH2 + H+  (cytosol)
   Genes: WP_009493447.1

28. Pyrroline-5-carboxylate reductase(nadh), EC 1.5.99.8
   1-Pyrroline-5-carboxylate + 2 H+ + NADH -> NAD+ + L-Proline  (cytosol)
   Genes: WP_009494598.1

29. Succinate-semialdehyde dehydrogenase (NAD), EC 1.2.1.24
   H2O + NAD+ + Succinic semialdehyde -> 2 H+ + NADH + Succinate  (cytosol)
   Genes: WP_009491347.1 or WP_009763662.1 or WP_083861376.1

30. Succinate-semialdehyde dehydrogenase (NADP), EC 1.2.1.79
   H2O + NADP+ + Succinic semialdehyde -> 2 H+ + NADPH + Succinate  (cytosol)
   Genes: WP_009491347.1 or WP_009762382.1 or WP_009763662.1

31. Arginine succinyltransferase, EC 2.3.1.109
   L-Arginine + Succinyl-CoA -> CoA + H+ + N2-Succinyl-L-arginine  (cytosol)

32. Succinylarginine dihydrolase, EC 3.5.3.23
   2 H+ + 2 H2O + N2-Succinyl-L-arginine -> CO2 + 2 Ammonium + N2-Succinyl-L-ornithine  (cytosol)
   Genes: WP_009763525.1

33. Ornithine cyclodeaminase, EC 4.3.1.12
   Ornithine -> Ammonium + L-Proline  (cytosol)
   Genes: WP_009490386.1 or WP_009492376.1 or WP_009764180.1

34. Ornithine Decarboxylase, EC 4.1.1.17
   H+ + Ornithine -> CO2 + Putrescine  (cytosol)
   Genes: WP_009763335.1

35. Spermidine synthase, EC 2.5.1.16
   S-Adenosylmethioninamine + Putrescine -> 5-Methylthioadenosine + H+ + Spermidine  (cytosol)
   Genes: WP_009489832.1 or WP_052600724.1

36. 5  methylthioadenosine phosphorylase, EC 2.4.2.28
   5-Methylthioadenosine + Phosphate -> Adenine + 5-Methylthio-5-deoxy-D-ribose 1-phosphate  (cytosol)
   Genes: WP_009763704.1

37. 5-methylthioribose-1-phosphate isomerase, EC 5.3.1.23
   5-Methylthio-5-deoxy-D-ribose 1-phosphate <-> 5-Methylthio-5-deoxy-D-ribulose 1-phosphate  (cytosol)

38. 5-Methylthio-5-deoxy-D-ribulose 1-phosphate dehydratase, EC 4.2.1.109
   5-Methylthio-5-deoxy-D-ribulose 1-phosphate -> H2O + 2,3-diketo-5-methylthio-1-phosphopentane  (cytosol)

39. 2 3 diketo 5 methylthio 1 phosphopentane degradation reaction
   3 H2O + 2,3-diketo-5-methylthio-1-phosphopentane -> Formate + 6 H+ + Phosphate + 2-keto-4-methylthiobutyrate  (cytosol)

40. Adenosylmethionine decarboxylase, EC 4.1.1.50
   S-Adenosyl-L-methionine + H+ -> S-Adenosylmethioninamine + CO2  (cytosol)
   Genes: WP_009489833.1

41. Agmatinase, EC 3.5.3.11
   Agmatine + H2O -> Putrescine + Urea  (cytosol)
   Genes: WP_009490387.1

42. Aminopeptidase (pro-gly)
   H2O + L-Prolinylglycine -> Glycine + L-Proline  (cytosol)
   Genes: WP_009493914.1 or WP_009494569.1 or WP_040639171.1

43. Carbamoyl-phosphate synthase (glutamine-hydrolysing), EC 6.3.5.5
   2 ATP + L-Glutamine + H2O + Bicarbonate -> 2 ADP + Carbamoyl phosphate + L-Glutamate + 2 H+ + Phosphate  (cytosol)
   Genes: WP_009764622.1 or (WP_009764613.1 and WP_009764622.1)

Genes: WP_009490087.1, WP_009492255.1, WP_009762628.1, WP_009763741.1, WP_009489744.1, WP_009493277.1, WP_009490975.1, WP_009763525.1, WP_009489833.1, WP_009490387.1, WP_009492707.1, WP_009493914.1, WP_009494569.1, WP_040639171.1, WP_009490382.1, WP_009762450.1, WP_009763494.1, WP_009490473.1, WP_052600492.1, WP_009764622.1, WP_009764613.1, WP_009763272.1, WP_009762358.1, WP_009763274.1, WP_040638487.1, WP_009763704.1, WP_009491839.1, WP_009763526.1, WP_009490386.1, WP_009492376.1, WP_009764180.1, WP_009763335.1, WP_009491547.1, WP_009493447.1, WP_083861316.1, WP_009494598.1, WP_009489832.1, WP_052600724.1, WP_009491347.1, WP_009763662.1, WP_083861376.1, WP_009762382.1, WP_009762643.1, WP_009763357.1

Subsystem: Arginine and proline metabolism